Organism: Fictibacillus solisalsi. Proteins placed by automatic annotation (unreviewed entries).

Sub-pathway: heme O from protoheme
Step 1 of 1: heme o synthase (EC 2.5.1.141). Genes: ctaB (SAMN04488137_0194, A0A1G9TD54), ctaB (SAMN04488137_1081, A0A1G9UQN3)
  heme b + (2E,6E)-farnesyl diphosphate + H2O = Fe(II)-heme o + diphosphate [RHEA:28070]

Pathway: heme O biosynthesis (porphyrin-containing compound metabolism) in Fictibacillus solisalsi.
